Cagra.0578s0089 targets
Capsella grandiflora, PlantRegMap

Method: promoter scan with the factor's binding motif, no further support

Genes with the motif in their promoter (1033):
Cagra.2098s0014, Cagra.1013s0028, Cagra.1884s0012, Cagra.7623s0004, Cagra.1968s0086, Cagra.3631s0005, Cagra.8966s0001, Cagra.0259s0003, Cagra.1390s0014, Cagra.22019s0001, Cagra.1508s0018, Cagra.1365s0004, Cagra.0605s0050, Cagra.5497s0005, Cagra.0799s0114, Cagra.4195s0008, Cagra.2493s0001, Cagra.2495s0025, Cagra.0228s0039, Cagra.8477s0009, Cagra.15951s0001, Cagra.2961s0039, Cagra.0154s0021, Cagra.4003s0005, Cagra.0946s0023,
Cagra.15997s0001, Cagra.0779s0007, Cagra.14923s0001, Cagra.3217s0004, Cagra.1365s0118, Cagra.24836s0001, Cagra.1111s0023, Cagra.7974s0013, Cagra.0026s0053, Cagra.1398s0009, Cagra.1655s0046, Cagra.0993s0119, Cagra.9490s0018, Cagra.1582s0014, Cagra.4243s0003, Cagra.0334s0017, Cagra.0255s0029, Cagra.5414s0026, Cagra.2350s0095, Cagra.6372s0005, Cagra.4395s0157, Cagra.3467s0013, Cagra.4268s0007, Cagra.3517s0015, Cagra.9017s0005,
Cagra.0917s0050, Cagra.0946s0008, Cagra.1626s0015, Cagra.0301s0085, Cagra.30350s0001, Cagra.0812s0025, Cagra.1264s0010, Cagra.1261s0019, Cagra.3356s0090, Cagra.9701s0002, Cagra.16701s0001, Cagra.3501s0110, Cagra.3126s0017, Cagra.0853s0001, Cagra.1968s0030, Cagra.10399s0001, Cagra.1085s0009, Cagra.12977s0001, Cagra.0993s0028, Cagra.3373s0051, Cagra.3706s0043, Cagra.0120s0002, Cagra.0248s0119, Cagra.0846s0013, Cagra.0716s0046,
Cagra.5070s0010, Cagra.4031s0054, Cagra.7524s0001, Cagra.0005s0007, Cagra.0110s0010, Cagra.1125s0012, Cagra.2369s0001, Cagra.1848s0001, Cagra.1718s0018, Cagra.0445s0002, Cagra.12328s0001, Cagra.0027s0004, Cagra.2961s0009, Cagra.1508s0098, Cagra.1511s0010, Cagra.1912s0011, Cagra.1891s0003, Cagra.6943s0023, Cagra.1194s0011, Cagra.2494s0012, Cagra.0578s0018, Cagra.2117s0018, Cagra.7053s0005, Cagra.12398s0002, Cagra.2882s0007,
Cagra.4395s0219, Cagra.2519s0007, Cagra.0926s0028, Cagra.1062s0061, Cagra.1508s0019, Cagra.0993s0099, Cagra.6925s0001, Cagra.7090s0001, Cagra.1671s0106, Cagra.4396s0060, Cagra.3166s0035, Cagra.0001s0014, Cagra.3373s0042, Cagra.2897s0024, Cagra.1629s0040, Cagra.4082s0011, Cagra.5518s0001, Cagra.14303s0002, Cagra.2238s0019, Cagra.4395s0220, Cagra.0751s0016, Cagra.2381s0020, Cagra.1305s0019, Cagra.6431s0002, Cagra.1972s0003,
Cagra.2238s0003, Cagra.0114s0023, Cagra.29993s0001, Cagra.2098s0026, Cagra.1390s0035, Cagra.2460s0006, Cagra.6952s0017, Cagra.1225s0080, Cagra.9217s0020, Cagra.17341s0002, Cagra.0301s0105, Cagra.4622s0001, Cagra.0906s0017, Cagra.2233s0002, Cagra.0447s0005, Cagra.0434s0064, Cagra.1696s0050, Cagra.0824s0129, Cagra.0605s0065, Cagra.12398s0006, Cagra.0568s0146, Cagra.5954s0001, Cagra.0342s0036, Cagra.2374s0067, Cagra.8839s0002,
Cagra.2455s0001, Cagra.0897s0050, Cagra.5742s0010, Cagra.0410s0004, Cagra.19320s0001, Cagra.2968s0009, Cagra.1671s0045, Cagra.7623s0002, Cagra.0664s0059, Cagra.0799s0031, Cagra.0342s0044, Cagra.3392s0021, Cagra.0824s0028, Cagra.0891s0025, Cagra.3519s0020, Cagra.0076s0002, Cagra.1085s0005, Cagra.4243s0021, Cagra.6133s0011, Cagra.13766s0001, Cagra.0914s0001, Cagra.17208s0001, Cagra.0567s0019, Cagra.6952s0016, Cagra.3744s0012,
Cagra.1655s0047, Cagra.0751s0033, Cagra.1561s0029, Cagra.10304s0007, Cagra.1536s0005, Cagra.0824s0029, Cagra.0706s0002, Cagra.1226s0027, Cagra.4395s0031, Cagra.2519s0033, Cagra.0917s0071, Cagra.0147s0034, Cagra.0228s0011, Cagra.2897s0023, Cagra.11598s0009, Cagra.3744s0009, Cagra.0053s0026, Cagra.2238s0018, Cagra.1671s0016, Cagra.0925s0024, Cagra.1718s0001, Cagra.0686s0026, Cagra.4396s0047, Cagra.26559s0001, Cagra.2969s0007,
Cagra.0026s0002, Cagra.1772s0014, Cagra.2848s0065, Cagra.4849s0002, Cagra.2007s0002, Cagra.20132s0006, Cagra.3418s0006, Cagra.0418s0003, Cagra.3166s0009, Cagra.1062s0025, Cagra.3181s0019, Cagra.3696s0012, Cagra.3055s0005, Cagra.1742s0030, Cagra.4923s0009, Cagra.6170s0019, Cagra.2350s0089, Cagra.4137s0006, Cagra.0084s0042, Cagra.0114s0032, Cagra.3267s0001, Cagra.1103s0002, Cagra.3517s0022, Cagra.12879s0003, Cagra.5224s0001,
Cagra.0834s0054, Cagra.4268s0005, Cagra.0239s0065, Cagra.1822s0041, Cagra.3954s0015, Cagra.0418s0017, Cagra.2240s0015, Cagra.0345s0004, Cagra.8284s0003, Cagra.0664s0009, Cagra.6170s0023, Cagra.3517s0003, Cagra.0551s0039, Cagra.0134s0005, Cagra.1268s0023, Cagra.1696s0029, Cagra.6845s0026, Cagra.4395s0007, Cagra.7974s0012, Cagra.0179s0043, Cagra.2519s0032, Cagra.4082s0018, Cagra.0569s0001, Cagra.0450s0024, Cagra.2117s0030,
Cagra.5959s0003, Cagra.0802s0004, Cagra.2925s0045, Cagra.1383s0027, Cagra.3373s0022, Cagra.4396s0054, Cagra.3706s0009, Cagra.6777s0003, Cagra.1194s0029, Cagra.0897s0018, Cagra.0897s0019, Cagra.0133s0120, Cagra.13424s0006, Cagra.0612s0049, Cagra.3802s0005, Cagra.0334s0022, Cagra.2623s0004, Cagra.10347s0001, Cagra.1826s0001, Cagra.3181s0015, Cagra.2453s0002, Cagra.0316s0003, Cagra.1642s0005, Cagra.1262s0023, Cagra.18315s0005,
Cagra.1961s0058, Cagra.0946s0009, Cagra.1261s0013, Cagra.4396s0063, Cagra.8996s0013, Cagra.22929s0002, Cagra.0558s0005, Cagra.4902s0005, Cagra.1671s0237, Cagra.2784s0004, Cagra.1725s0130, Cagra.20846s0001, Cagra.20534s0001, Cagra.0096s0041, Cagra.1508s0025, Cagra.0239s0032, Cagra.0860s0013, Cagra.3348s0005, Cagra.20715s0001, Cagra.0690s0011, Cagra.1655s0063, Cagra.0013s0003, Cagra.17308s0005, Cagra.0062s0028, Cagra.1365s0107,
Cagra.1456s0002, Cagra.3631s0003, Cagra.1472s0007, Cagra.2968s0003, Cagra.3348s0006, Cagra.2238s0011, Cagra.4440s0013, Cagra.2175s0032, Cagra.4235s0002, Cagra.1968s0117, Cagra.1777s0035, Cagra.7094s0015, Cagra.1752s0001, Cagra.3514s0019, Cagra.1626s0027, Cagra.4006s0026, Cagra.1681s0013, Cagra.0888s0012, Cagra.1517s0022, Cagra.0255s0012, Cagra.0133s0018, Cagra.6321s0002, Cagra.1269s0002, Cagra.0483s0027, Cagra.15150s0004,
Cagra.0090s0014, Cagra.4395s0213, Cagra.4082s0023, Cagra.0094s0019, Cagra.4395s0102, Cagra.6943s0012, Cagra.3807s0047, Cagra.27189s0001, Cagra.0147s0047, Cagra.0248s0102, Cagra.1383s0013, Cagra.0683s0014, Cagra.0448s0011, Cagra.1968s0129, Cagra.1264s0013, Cagra.3418s0005, Cagra.0456s0004, Cagra.1157s0007, Cagra.11315s0003, Cagra.2145s0006, Cagra.1626s0018, Cagra.0824s0103, Cagra.2418s0029, Cagra.0050s0028, Cagra.1671s0151,
Cagra.12607s0003, Cagra.5017s0006, Cagra.2968s0010, Cagra.0239s0019, Cagra.12328s0002, Cagra.0301s0065, Cagra.17555s0001, Cagra.2961s0047, Cagra.30288s0001, Cagra.20943s0005, Cagra.0495s0040, Cagra.2515s0067, Cagra.0993s0037, Cagra.0686s0047, Cagra.1013s0049, Cagra.2161s0001, Cagra.2567s0002, Cagra.1080s0020, Cagra.1226s0095, Cagra.1511s0001, Cagra.1111s0004, Cagra.0316s0066, Cagra.2007s0006, Cagra.3807s0052, Cagra.0062s0010,
Cagra.13726s0004, Cagra.7592s0001, Cagra.7352s0007, Cagra.2849s0011, Cagra.2097s0002, Cagra.2346s0009, Cagra.0450s0006, Cagra.5346s0002, Cagra.16391s0002, Cagra.0568s0192, Cagra.4396s0019, Cagra.4395s0211, Cagra.3356s0060, Cagra.1365s0002, Cagra.0535s0005, Cagra.1645s0004, Cagra.2453s0011, Cagra.0202s0066, Cagra.0334s0021, Cagra.5458s0003, Cagra.1945s0004, Cagra.15150s0003, Cagra.0726s0001, Cagra.2961s0040, Cagra.3373s0043,
Cagra.2281s0021, Cagra.0926s0038, Cagra.15036s0052, Cagra.2117s0038, Cagra.0342s0058, Cagra.1194s0022, Cagra.0753s0038, Cagra.0716s0025, Cagra.2240s0044, Cagra.2179s0013, Cagra.5118s0022, Cagra.14571s0010, Cagra.1209s0005, Cagra.0117s0006, Cagra.2064s0008, Cagra.2506s0003, Cagra.0301s0094, Cagra.0147s0067, Cagra.8264s0001, Cagra.0417s0006, Cagra.1194s0036, Cagra.1822s0013, Cagra.3954s0006, Cagra.0050s0088, Cagra.5866s0001,
Cagra.1361s0063, Cagra.3134s0010, Cagra.6160s0033, Cagra.0157s0007, Cagra.10269s0001, Cagra.25489s0002, Cagra.0444s0001, Cagra.0534s0001, Cagra.3501s0014, Cagra.9228s0002, Cagra.5862s0017, Cagra.8472s0002, Cagra.0568s0184, Cagra.1085s0024, Cagra.2849s0015, Cagra.3109s0002, Cagra.0925s0002, Cagra.0894s0014, Cagra.4395s0103, Cagra.21579s0001, Cagra.6160s0015, Cagra.5597s0001, Cagra.1268s0018, Cagra.0316s0073, Cagra.0255s0001,
Cagra.1735s0008, Cagra.0884s0014, Cagra.1522s0001, Cagra.2192s0014, Cagra.3807s0004, Cagra.0495s0030, Cagra.3160s0003, Cagra.19572s0003, Cagra.3501s0112, Cagra.1361s0030, Cagra.0430s0011, Cagra.4415s0001, Cagra.2238s0068, Cagra.6420s0004, Cagra.5414s0029, Cagra.23981s0002, Cagra.1131s0002, Cagra.1364s0008, Cagra.7309s0002, Cagra.10922s0001, Cagra.10221s0023, Cagra.28793s0001, Cagra.16219s0003, Cagra.2849s0012, Cagra.0450s0025,
Cagra.1659s0006, Cagra.0007s0053, Cagra.13025s0004, Cagra.0104s0019, Cagra.3957s0009, Cagra.2905s0005, Cagra.0757s0003, Cagra.4247s0012, Cagra.1398s0033, Cagra.0824s0063, Cagra.0549s0003, Cagra.1195s0020, Cagra.13768s0011, Cagra.1671s0312, Cagra.2991s0038, Cagra.2641s0008, Cagra.2108s0001, Cagra.1372s0005, Cagra.0701s0030, Cagra.0430s0013, Cagra.1642s0101, Cagra.3784s0002, Cagra.15017s0005, Cagra.5323s0007, Cagra.2107s0001,
Cagra.0551s0062, Cagra.1671s0112, Cagra.3346s0029, Cagra.0218s0008, Cagra.0891s0080, Cagra.0796s0003, Cagra.0666s0021, Cagra.0239s0015, Cagra.0345s0008, Cagra.4399s0012, Cagra.13596s0005, Cagra.18565s0001, Cagra.2236s0023, Cagra.2374s0048, Cagra.1968s0156, Cagra.2516s0028, Cagra.2098s0015, Cagra.26302s0003, Cagra.0239s0020, Cagra.1460s0004, Cagra.1655s0044, Cagra.2625s0023, Cagra.7623s0005, Cagra.14988s0001, Cagra.12609s0004,
Cagra.29743s0002, Cagra.0684s0032, Cagra.0751s0008, Cagra.0878s0016, Cagra.1725s0010, Cagra.2494s0016, Cagra.1968s0137, Cagra.0154s0013, Cagra.15225s0003, Cagra.3802s0009, Cagra.3375s0003, Cagra.12576s0003, Cagra.0402s0051, Cagra.0609s0001, Cagra.4909s0009, Cagra.1968s0130, Cagra.1626s0004, Cagra.4238s0001, Cagra.1696s0021, Cagra.4845s0006, Cagra.1536s0011, Cagra.21766s0001, Cagra.3395s0006, Cagra.6160s0038, Cagra.0288s0012,
Cagra.0860s0022, Cagra.3517s0023, Cagra.12518s0001, Cagra.2374s0064, Cagra.5333s0001, Cagra.1961s0040, Cagra.3060s0002, Cagra.0917s0004, Cagra.2784s0001, Cagra.5627s0001, Cagra.0764s0007, Cagra.0824s0121, Cagra.1410s0002, Cagra.0605s0095, Cagra.22237s0001, Cagra.25489s0010, Cagra.1508s0132, Cagra.3954s0005, Cagra.1725s0133, Cagra.24523s0002, Cagra.3181s0014, Cagra.6617s0004, Cagra.7937s0002, Cagra.1981s0041, Cagra.1365s0126,
Cagra.11075s0001, Cagra.0605s0007, Cagra.0483s0077, Cagra.1968s0011, Cagra.1279s0001, Cagra.0026s0034, Cagra.0566s0009, Cagra.12596s0001, Cagra.2337s0009, Cagra.23063s0003, Cagra.1626s0016, Cagra.4395s0170, Cagra.1968s0116, Cagra.3745s0003, Cagra.0363s0001, Cagra.5954s0010, Cagra.0551s0065, Cagra.1632s0012, Cagra.0338s0025, Cagra.0712s0040, Cagra.0043s0005, Cagra.0568s0074, Cagra.0301s0093, Cagra.0605s0079, Cagra.2420s0009,
Cagra.1671s0275, Cagra.8996s0011, Cagra.4395s0060, Cagra.2235s0036, Cagra.2350s0020, Cagra.0844s0050, Cagra.0736s0022, Cagra.28728s0001, Cagra.1517s0002, Cagra.0255s0017, Cagra.1383s0069, Cagra.25917s0013, Cagra.0570s0014, Cagra.0316s0023, Cagra.4395s0135, Cagra.6169s0002, Cagra.2519s0043, Cagra.25738s0001, Cagra.2849s0016, Cagra.5641s0028, Cagra.0558s0016, Cagra.0534s0044, Cagra.0612s0040, Cagra.4701s0011, Cagra.1372s0033,
Cagra.0484s0001, Cagra.2935s0010, Cagra.4395s0078, Cagra.0605s0096, Cagra.1968s0100, Cagra.5118s0021, Cagra.2564s0024, Cagra.3517s0035, Cagra.1177s0001, Cagra.2622s0011, Cagra.7985s0001, Cagra.2117s0013, Cagra.0084s0083, Cagra.14421s0001, Cagra.0925s0050, Cagra.2240s0039, Cagra.1961s0017, Cagra.1671s0222, Cagra.1194s0035, Cagra.0430s0021, Cagra.4137s0016, Cagra.1777s0034, Cagra.0248s0118, Cagra.1670s0007, Cagra.10266s0001,
Cagra.0154s0037, Cagra.13157s0001, Cagra.0301s0075, Cagra.3166s0014, Cagra.1671s0404, Cagra.1914s0028, Cagra.14044s0004, Cagra.4190s0011, Cagra.23315s0001, Cagra.5647s0049, Cagra.4395s0210, Cagra.3652s0002, Cagra.1838s0028, Cagra.0179s0032, Cagra.3527s0013, Cagra.4909s0050, Cagra.0277s0014, Cagra.0154s0003, Cagra.0799s0067, Cagra.3807s0061, Cagra.0255s0037, Cagra.2675s0001, Cagra.0062s0043, Cagra.0568s0013, Cagra.4497s0012,
Cagra.15036s0034, Cagra.28253s0001, Cagra.0860s0007, Cagra.0248s0013, Cagra.2418s0011, Cagra.4348s0014, Cagra.1427s0008, Cagra.2350s0094, Cagra.1036s0023, Cagra.0917s0027, Cagra.3126s0018, Cagra.1226s0106, Cagra.7167s0012, Cagra.5414s0041, Cagra.5494s0007, Cagra.0897s0063, Cagra.2453s0013, Cagra.3427s0006, Cagra.0244s0002, Cagra.2198s0001, Cagra.4714s0002, Cagra.2381s0019, Cagra.0612s0038, Cagra.1367s0001, Cagra.0493s0020,
Cagra.0808s0016, Cagra.18069s0001, Cagra.1110s0004, Cagra.0925s0025, Cagra.0402s0022, Cagra.2611s0002, Cagra.3418s0014, Cagra.2204s0002, Cagra.0301s0112, Cagra.0897s0020, Cagra.3954s0024, Cagra.2961s0014, Cagra.0946s0007, Cagra.8248s0008, Cagra.2849s0014, Cagra.2622s0024, Cagra.21548s0002, Cagra.1671s0009, Cagra.1914s0010, Cagra.12914s0001, Cagra.2637s0004, Cagra.0277s0029, Cagra.3553s0002, Cagra.19694s0003, Cagra.1890s0002,
Cagra.8839s0001, Cagra.0629s0019, Cagra.3371s0001, Cagra.2418s0022, Cagra.1365s0020, Cagra.1383s0066, Cagra.9017s0004, Cagra.1671s0182, Cagra.11433s0001, Cagra.0216s0044, Cagra.0244s0009, Cagra.0503s0004, Cagra.1772s0030, Cagra.19572s0004, Cagra.3325s0008, Cagra.0909s0007, Cagra.3501s0111, Cagra.1317s0057, Cagra.1085s0078, Cagra.5770s0007, Cagra.1533s0003, Cagra.9616s0005, Cagra.10427s0039, Cagra.0824s0035, Cagra.1961s0091,
Cagra.0683s0010, Cagra.2383s0009, Cagra.0418s0001, Cagra.0342s0027, Cagra.16484s0001, Cagra.1305s0024, Cagra.0244s0007, Cagra.2238s0008, Cagra.1226s0017, Cagra.20753s0001, Cagra.1085s0030, Cagra.4395s0186, Cagra.14132s0001, Cagra.0618s0001, Cagra.0698s0021, Cagra.1772s0015, Cagra.0926s0071, Cagra.1504s0055, Cagra.3271s0001, Cagra.2097s0018, Cagra.5996s0002, Cagra.0664s0078, Cagra.5280s0001, Cagra.12696s0003, Cagra.0050s0074,
Cagra.1632s0011, Cagra.2692s0031, Cagra.8372s0014, Cagra.5414s0040, Cagra.4082s0030, Cagra.1232s0018, Cagra.4342s0001, Cagra.2495s0022, Cagra.0056s0008, Cagra.4082s0032, Cagra.0402s0050, Cagra.1587s0001, Cagra.0316s0039, Cagra.4031s0029, Cagra.0402s0070, Cagra.2564s0003, Cagra.0255s0039, Cagra.1891s0018, Cagra.6013s0001, Cagra.11220s0001, Cagra.0824s0062, Cagra.4395s0212, Cagra.1189s0045, Cagra.2374s0020, Cagra.1671s0384,
Cagra.8372s0001, Cagra.1383s0012, Cagra.1131s0003, Cagra.1013s0023, Cagra.0805s0010, Cagra.2240s0038, Cagra.8111s0002, Cagra.0664s0070, Cagra.8658s0002, Cagra.24647s0001, Cagra.1195s0019, Cagra.0430s0018, Cagra.1268s0005, Cagra.3678s0002, Cagra.4936s0002, Cagra.2179s0030, Cagra.6254s0045, Cagra.0878s0004, Cagra.1398s0040, Cagra.1968s0106, Cagra.0450s0005, Cagra.28639s0002, Cagra.5588s0017, Cagra.0531s0006, Cagra.0686s0028,
Cagra.1225s0098, Cagra.1671s0403, Cagra.13365s0007, Cagra.4205s0005, Cagra.3373s0016, Cagra.1398s0010, Cagra.0690s0047, Cagra.8563s0002, Cagra.1393s0003, Cagra.3706s0024, Cagra.5862s0012, Cagra.20583s0001, Cagra.7053s0023, Cagra.26960s0001, Cagra.0026s0006, Cagra.2238s0067, Cagra.1225s0099, Cagra.25895s0002, Cagra.0327s0005, Cagra.4031s0055, Cagra.12518s0002, Cagra.2021s0006, Cagra.0056s0026, Cagra.0534s0024, Cagra.3308s0001,
Cagra.0450s0002, Cagra.1968s0069, Cagra.7999s0005, Cagra.0053s0004, Cagra.5458s0001, Cagra.4190s0012, Cagra.11546s0014, Cagra.0363s0008, Cagra.1261s0007, Cagra.13897s0001, Cagra.5058s0010, Cagra.0736s0037, Cagra.2117s0026, Cagra.4824s0004, Cagra.0053s0013, Cagra.0917s0029, Cagra.0906s0009, Cagra.7750s0001, Cagra.1194s0040, Cagra.1952s0026, Cagra.9380s0005, Cagra.1194s0018, Cagra.1961s0093, Cagra.2248s0025, Cagra.0568s0183,
Cagra.5118s0033, Cagra.2849s0017, Cagra.12428s0010, Cagra.3628s0002, Cagra.7690s0001, Cagra.0917s0066, Cagra.2230s0003, Cagra.27441s0001, Cagra.10304s0006, Cagra.1398s0028, Cagra.1850s0024, Cagra.0013s0004, Cagra.2882s0005, Cagra.3631s0004, Cagra.0799s0035, Cagra.1194s0021, Cagra.0026s0017, Cagra.0568s0167, Cagra.1884s0011, Cagra.0824s0125, Cagra.13237s0001, Cagra.5198s0004, Cagra.0050s0002, Cagra.1508s0031, Cagra.0876s0031,
Cagra.2098s0046, Cagra.1850s0015, Cagra.0612s0041, Cagra.2925s0005, Cagra.1838s0027, Cagra.3631s0010, Cagra.10445s0011, Cagra.27230s0001, Cagra.1968s0143, Cagra.2374s0047, Cagra.0605s0047, Cagra.4395s0190, Cagra.5497s0023, Cagra.5494s0001, Cagra.0380s0064, Cagra.0926s0116, Cagra.9490s0002, Cagra.3388s0006, Cagra.0050s0120, Cagra.2231s0022, Cagra.3517s0042, Cagra.1961s0082, Cagra.0531s0007, Cagra.2129s0007, Cagra.1209s0013,
Cagra.1148s0021, Cagra.10427s0022, Cagra.1561s0027, Cagra.4456s0016, Cagra.3418s0007, Cagra.0248s0016, Cagra.1372s0018, Cagra.5163s0005, Cagra.1822s0011, Cagra.1390s0004, Cagra.4003s0036, Cagra.14813s0002, Cagra.0003s0028, Cagra.4006s0014, Cagra.0769s0013, Cagra.0448s0056, Cagra.2314s0007, Cagra.4701s0010, Cagra.0263s0017, Cagra.5118s0042, Cagra.0566s0016, Cagra.2315s0003, Cagra.0686s0057, Cagra.21181s0002, Cagra.1986s0006,
Cagra.29823s0001, Cagra.1216s0007, Cagra.0084s0036, Cagra.3501s0157, Cagra.0946s0024, Cagra.4701s0012, Cagra.1225s0078, Cagra.6748s0006, Cagra.0922s0008, Cagra.3793s0013, Cagra.4331s0005, Cagra.1782s0001, Cagra.0894s0001, Cagra.2925s0015, Cagra.0764s0006, Cagra.1085s0029, Cagra.21528s0001, Cagra.0925s0032, Cagra.2519s0015, Cagra.2248s0026, Cagra.5476s0007, Cagra.0255s0013, Cagra.5249s0007, Cagra.1508s0016, Cagra.6981s0007,
Cagra.4006s0038, Cagra.1968s0115, Cagra.0562s0051, Cagra.0926s0065, Cagra.0301s0078, Cagra.1968s0066, Cagra.0622s0003, Cagra.1013s0021, Cagra.11386s0001, Cagra.3706s0020, Cagra.0196s0005, Cagra.1655s0004, Cagra.4396s0073, Cagra.13153s0001, Cagra.2636s0007, Cagra.1443s0018, Cagra.3527s0024, Cagra.1261s0006, Cagra.0531s0010, Cagra.5478s0004, Cagra.2468s0008, Cagra.0342s0033, Cagra.0551s0028, Cagra.1561s0055, Cagra.5118s0031,
Cagra.2453s0003, Cagra.1671s0176, Cagra.0026s0050, Cagra.1772s0017, Cagra.12114s0001, Cagra.0690s0018, Cagra.0050s0075, Cagra.0069s0006, Cagra.0578s0074, Cagra.1013s0042, Cagra.4395s0201, Cagra.1517s0023, Cagra.6400s0002, Cagra.1961s0096, Cagra.2848s0013, Cagra.0147s0068, Cagra.10510s0012, Cagra.1914s0008, Cagra.0568s0095, Cagra.3527s0062, Cagra.3366s0013, Cagra.23892s0001, Cagra.23712s0001, Cagra.0666s0040, Cagra.1725s0135,
Cagra.0605s0080, Cagra.0917s0022, Cagra.2098s0068, Cagra.0084s0035, Cagra.0050s0122, Cagra.6254s0046, Cagra.1961s0052, Cagra.9128s0005
